One subsystem of AGORA2 Bacteroides uniformis ERR1204038, a genome-scale metabolic model of Bacteroides uniformis ERR1204038, version 2.01: 13 reactions and 11 genes.

1. 3-deoxy-D-arabino-heptulosonate 7-phosphate synthetase, EC 4.1.2.15
   D-Erythrose 4-phosphate + Water + Phosphoenolpyruvate → 2-Dehydro-3-deoxy-D-arabino-heptonate 7-phosphate + hydrogenphosphate  (cytosol)
   Genes: unknown gene and ERR1204038.contigs.RAST.CDS.1643 and unknown gene

2. 3-dehydroquinate synthase, EC 4.2.3.4
   2-Dehydro-3-deoxy-D-arabino-heptonate 7-phosphate → 3-Dehydroquinate + hydrogenphosphate  (cytosol)
   Genes: ERR1204038.contigs.RAST.CDS.2902

3. 3-dehydroquinate dehydratase, irreversible, EC 4.2.1.10
   3-Dehydroquinate → 3-Dehydroshikimate + Water  (cytosol)
   Genes: ERR1204038.contigs.RAST.CDS.1930

4. shikimate dehydrogenase, EC 1.1.1.25
   3-Dehydroshikimate + proton + Nicotinamide adenine dinucleotide phosphate - reduced ⇌ Nicotinamide adenine dinucleotide phosphate + Shikimate  (cytosol)
   Genes: ERR1204038.contigs.RAST.CDS.3071

5. shikimate kinase, EC 2.7.1.71
   ATP + Shikimate → ADP + proton + Shikimate 5-phosphate  (cytosol)
   Genes: ERR1204038.contigs.RAST.CDS.2405

6. 3-phosphoshikimate 1-carboxyvinyltransferase, EC 2.5.1.19
   Phosphoenolpyruvate + Shikimate 5-phosphate ⇌ 5-O-(1-Carboxyvinyl)-3-phosphoshikimate + hydrogenphosphate  (cytosol)
   Genes: ERR1204038.contigs.RAST.CDS.2889

7. chorismate synthase, EC 4.2.3.5
   5-O-(1-Carboxyvinyl)-3-phosphoshikimate → chorismate + hydrogenphosphate  (cytosol)
   Genes: ERR1204038.contigs.RAST.CDS.2523

8. chorismate mutase, EC 5.4.99.5
   chorismate → Prephenate  (cytosol)

9. L-arogenate:2-oxoglutarate aminotransferase, EC 2.6.1.57
   L-Arogenate + Oxaloacetate ⇌ L-aspartate + Prephenate  (cytosol)
   Genes: ERR1204038.contigs.RAST.CDS.1644 or ERR1204038.contigs.RAST.CDS.2373

10. prephenate dehydratase, EC 4.2.1.51
   proton + Prephenate → Carbon dioxide + Water + keto-phenylpyruvate  (cytosol)
   Genes: ERR1204038.contigs.RAST.CDS.1645

11. indolepyruvate ferredoxin oxidoreductase (phenylpyvurate), EC 1.2.7.8
   Coenzyme A + Oxidized ferredoxin + proton + keto-phenylpyruvate ⇌ Carbon dioxide + Reduced ferredoxin + phenylacetyl-CoA(4-)  (cytosol)

12. phenylacetate-CoA ligase, EC 6.2.1.30
   ATP + Coenzyme A + phenylacetate ⇌ AMP + phenylacetyl-CoA(4-) + Diphosphate  (cytosol)

13. Phenylalanine Transaminase, EC 2.6.1.1, 2.6.1.42, 2.6.1.5, 2.6.1.57, 2.6.1.58, 2.6.1.9
   2-Oxoglutarate + L-phenylalanine ⇌ L-glutamate + keto-phenylpyruvate  (cytosol)
   Genes: ERR1204038.contigs.RAST.CDS.1644 or (ERR1204038.contigs.RAST.CDS.2759 and ERR1204038.contigs.RAST.CDS.2373)

Genes: ERR1204038.contigs.RAST.CDS.2523, ERR1204038.contigs.RAST.CDS.1643, ERR1204038.contigs.RAST.CDS.2902, ERR1204038.contigs.RAST.CDS.1930, ERR1204038.contigs.RAST.CDS.1644, ERR1204038.contigs.RAST.CDS.2373, ERR1204038.contigs.RAST.CDS.2759, ERR1204038.contigs.RAST.CDS.1645, ERR1204038.contigs.RAST.CDS.2889, ERR1204038.contigs.RAST.CDS.3071, ERR1204038.contigs.RAST.CDS.2405

Subsystem: Phenylalanine metabolism